Organism: Streptomyces buecherae. Proteins placed by automatic annotation (unreviewed entries).

Sub-pathway: spermidine from putrescine
Step 1 of 1: spermidine synthase (EC 2.5.1.16). Genes: speE (HUT08_19875, A0A7H8NA69)
  S-adenosyl 3-(methylsulfanyl)propylamine + putrescine = S-methyl-5'-thioadenosine + spermidine + H(+) [RHEA:12721]

Pathway: spermidine biosynthesis (amine and polyamine biosynthesis) in Streptomyces buecherae.
